# Cytoskeleton in muscle cells - Xenopus tropicalis (tropical clawed frog)
KEGG pathway xtr04820
Organism: Xenopus tropicalis (tropical clawed frog) (Eukaryotes > Animals > Amphibians > Anura)
Projected from a reference pathway through KEGG orthologs, so not all of it need apply to this organism.
Class: Cellular Processes > Cell motility

Genes
- col1a1 (496414): collagen alpha-1(I) chain precursor [K06236]
- col1a2 (780175): collagen alpha-2(I) chain precursor [K06236]
- col3a1 (100124865): collagen alpha-1(III) chain precursor [K19720]
- 116410519: collagen alpha-1(III) chain-like [K19720]
- col5a3 (100497990): collagen alpha-3(V) chain isoform X2 [K19721]
- col5a1 (100038277): collagen alpha-1(V) chain isoform X1 [K19721]
- col5a2 (100492754): collagen alpha-2(V) chain [K19721]
- col11a1 (733808): collagen alpha-1(XI) chain isoform X2 [K19721]
- 100495290: collagen alpha-1(I) chain isoform X4 [K19721]
- col27a1 (100490770): collagen alpha-1(XXVII) chain isoform X2 [K19721]
- col11a2 (100488265): collagen alpha-2(XI) chain isoform X1 [K19721]
- col24a1 (780330): collagen alpha-1(XXIV) chain precursor [K19721]
- col9a3 (100145619): collagen alpha-3(IX) chain precursor [K08131]
- col9a2 (100036633): collagen alpha-2(IX) chain precursor [K08131]
- col9a1 (100145133): collagen alpha-1(IX) chain isoform X1 [K08131]
- dcn (100101716): decorin precursor [K04660]
- vcan (100101672): versican core protein [K06793]
- eln1 (779443): elastin precursor [K14211]
- col6a2 (100145523): collagen alpha-2(VI) chain precursor [K06238]
- col6a5 (100486063): collagen alpha-6(VI) chain isoform X1 [K06238]
- col6a3 (100488707): collagen alpha-3(VI) chain isoform X2 [K06238]
- col6a1 (100490352): collagen alpha-1(VI) chain [K06238]
- col6a6 (100487679): collagen alpha-6(VI) chain [K06238]
- thbs1 (100170153): thrombospondin-1 [K16857]
- thbs3 (496875): thrombospondin-3 precursor [K04659]
- thbs4 (780130): thrombospondin-4 precursor [K04659]
- thbs2 (100494997): thrombospondin-2 [K04659]
- comp (100494714): cartilage oligomeric matrix protein [K04659]
- fbn1 (100490545): fibrillin-1 [K06825]
- fbn2 (100494368): fibrillin-2 [K23342]
- fbn3 (100151721): fibrillin-3 precursor [K23342]
- col4a1 (100124870): collagen alpha-1(IV) chain [K06237]
- col4a2 (100486079): collagen alpha-2(IV) chain [K06237]
- col4a5 (100492984): collagen alpha-5(IV) chain isoform X2 [K06237]
- col4a6 (100493153): collagen alpha-6(IV) chain isoform X1 [K06237]
- fbln1 (100488229): fibulin-1 isoform X1 [K17307]
- fbln2 (100487324): fibulin-2 isoform X1 [K17307]
- hspg2 (100494785): basement membrane-specific heparan sulfate proteoglycan core protein isoform X1 [K06255]
- nid2 (100036716): nidogen-2 precursor [K06826]
- nid1 (100493221): nidogen-1 isoform X1 [K06826]
- fn1 (595087): fibronectin precursor [K05717]
- sdc1 (100038138): syndecan-1 [K06257]
- sdc2 (549917): syndecan-2 precursor [K16336]
- sdc3 (100134998): syndecan-3 [K16337]
- sdc4 (100144973): syndecan 4 precursor [K16338]
- agrn (100492176): agrin isoform X4 [K06254]
- bgn (780007): biglycan precursor [K08118]
- dsg2 (100495580): desmoglein-2 isoform X1 [K07597]
- pkp2 (100124891): plakophilin-2 [K12642]
- jup (395011): junction plakoglobin [K10056]
- vim (496727): vimentin [K07606]
- vim.2 (100495820): vimentin [K07606]
- des (394739): desmin [K07610]
- des.2 (100490404): vimentin A2 [K07610]
- lama1 (100488009): laminin subunit alpha-1 isoform X2 [K05637]
- lama2 (100497008): laminin subunit alpha-2 isoform X1 [K05637]
- itga1 (100492880): integrin alpha-1 [K06480]
- itga2 (100492714): integrin alpha-2 [K06481]
- itga2b (100158580): integrin alpha-IIb [K06476]
- itga2b.2 (100495138): integrin alpha-IIb isoform X1 [K06476]
- itga3 (100494331): integrin alpha-3 [K06482]
- itga4 (100487924): integrin alpha-4 [K06483]
- itga5 (100492002): integrin alpha-5 [K06484]
- itga6 (100497992): integrin alpha-6 isoform X1 [K06485]
- itga7 (100494050): integrin alpha-7 isoform X2 [K06583]
- itga8 (100487624): integrin alpha-8 [K06584]
- itga9 (100494771): integrin alpha-9 [K06585]
- itga10 (101734246): integrin alpha-10 [K06586]
- itga11 (100489152): integrin alpha-11 [K06587]
- itgav (100144691): integrin alpha-V [K06487]
- itgb1 (394767): integrin beta-1 precursor [K05719]
- itgb3 (100498495): integrin beta-3 [K06493]
- itgb4 (100485847): integrin beta-4 isoform X1 [K06525]
- itgb5 (100216279): integrin beta-5 precursor [K06588]
- itgb6 (100037861): integrin beta-6 [K06589]
- itgb7 (100486332): integrin beta-7 [K06590]
- itgb8 (100494899): integrin beta-8 [K06591]
- tln1 (733752): talin-1 isoform X1 [K06271]
- tln2 (100144637): talin-2 isoform X1 [K06271]
- vcl (100036705): vinculin [K05700]
- actn3 (100216053): alpha-actinin-3 [K21073]
- actn2 (448602): alpha-actinin-2 [K21073]
- actg1 (394957): actin, cytoplasmic 2 [K05692]
- actb (407952): actin, cytoplasmic 1 [K05692]
- dag1 (549272): dystroglycan precursor [K06265]
- sgca (100488410): alpha-sarcoglycan [K12565]
- sgce (100496492): epsilon-sarcoglycan isoform X7 [K27061]
- sgcb (100216021): beta-sarcoglycan [K12566]
- sgcd (100495350): delta-sarcoglycan [K12563]
- sgcg (780370): gamma-sarcoglycan [K12564]
- sgcz (100486888): zeta-sarcoglycan isoform X1 [K27062]
- sspn (116409667): sarcospan [K22194]
- dmd.3 (105946662): dystrophin isoform X1 [K10366]
- snta1 (780141): alpha-1-syntrophin [K24063]
- sntb1 (100493340): beta-1-syntrophin [K24064]
- sntb2 (100145613): beta-2-syntrophin [K24064]
- dtna (779813): dystrobrevin alpha [K26998]
- flnc (100329116): filamin-C isoform X3 [K27393]
- atp1a3 (100145440): sodium/potassium-transporting ATPase subunit alpha-3 [K01539; EC 7.2.2.13]
- atp1a1 (395044): sodium/potassium-transporting ATPase subunit alpha-1 [K01539; EC 7.2.2.13]
- atp1a2 (100125050): ATPase, Na+/K+ transporting, alpha 2 polypeptide [K01539; EC 7.2.2.13]
- atp1b2 (394667): sodium/potassium-transporting ATPase subunit beta-2 [K01540]
- atp1b1 (548592): sodium/potassium-transporting ATPase subunit beta-1 [K01540]
- atp1b3 (394687): sodium/potassium-transporting ATPase subunit beta-3 [K01540]
- atp1b4 (100490400): protein ATP1B4 isoform X1 [K01540]
- ank3 (100216211): ankyrin-3 isoform X22 [K09259]
- sptan1 (100036647): spectrin alpha chain, non-erythrocytic 1 [K06114]
- sptbn4 (100488521): spectrin beta chain, non-erythrocytic 4 [K06115]
- sptbn5 (100485263): spectrin beta chain, non-erythrocytic 5 [K06115]
- sptbn1 (100145120): spectrin, beta, non-erythrocytic 1 [K06115]
- sptbn2 (100486199): spectrin beta chain, non-erythrocytic 2 isoform X1 [K23932]
- csrp3 (448578): cysteine and glycine-rich protein 3 [K09377]
- csrp1 (448688): cysteine and glycine-rich protein 1 [K09377]
- csrp2 (549369): cysteine and glycine-rich protein 2 [K09377]
- myh7l (100216111): myosin, heavy chain 7, cardiac muscle, beta [K24220]
- myh8 (100379877): myosin-4 [K24220]
- myh13 (100492956): myosin-4 [K24220]
- 100493121: myosin-4 [K24220]
- 100495212: myosin-4-like [K24220]
- myh4l (100495638): myosin-4 [K24220]
- 100495802: myosin-4-like [K24220]
- 100495968: myosin-4 isoform X1 [K24220]
- 101730386: myosin-4-like [K24220]
- myh4 (407946): myosin, heavy chain 4, skeletal muscle [K24220]
- myh2 (448514): myosin, heavy chain 2, skeletal muscle, adult [K24220]
- myh3 (448762): myosin heavy chain IIa [K24220]
- 100495065: myosin-3 [K24220]
- myh7b (100486122): myosin-7B [K24220]
- myh15 (100487082): myosin-15 [K24220]
- 100485637: myosin-7 [K17751]
- myh6 (100216059): myosin-6 isoform X1 [K17751]
- myh9 (100487997): myosin-9 isoform X1 [K10352]
- myh11 (100490639): myosin-11 isoform X2 [K10352]
- 100493774: myosin-10 isoform X1 [K10352]
- myl1 (394551): myosin light chain 1/3, skeletal muscle isoform [K05738]
- myl3 (394608): myosin light chain 3 [K12749]
- myl4 (100124786): myosin light chain 4 [K12750]
- myl2 (100135705): myosin regulatory light chain 2, ventricular/cardiac muscle isoform [K10351]
- myl7 (100135145): myosin regulatory light chain 2, atrial isoform [K12754]
- myl9 (100124811): myosin regulatory light polypeptide 9 [K12755]
- myl11 (394763): myosin regulatory light chain 2, skeletal muscle isoform [K12758]
- mybpc1 (100487880): myosin-binding protein C, slow-type isoform X2 [K12557]
- mybpc2 (100127192): myosin-binding protein C, fast-type isoform X1 [K12558]
- mybpc3 (100127177): myosin-binding protein C, cardiac-type [K12568]
- mybph (734124): myosin binding protein H [K24494]
- actc1 (394698): actin, alpha cardiac muscle 1 [K12314]
- acta4 (394673): actin, striated muscle 3 [K12314]
- acta1 (448346): actin, alpha skeletal muscle [K12314]
- MGC75582 (394982): actin, alpha cardiac muscle 2 [K12314]
- tnnc1 (447990): troponin C, slow skeletal and cardiac muscles [K05865]
- tnni1.2 (394556): troponin I type 1 (skeletal, slow) [K10371]
- tnni1 (100125108): troponin I, slow skeletal muscle [K10371]
- tnnt1 (100493291): troponin T, slow skeletal muscle isoform X10 [K10372]
- tnnc2 (394554): troponin C, skeletal muscle [K12042]
- tnni2 (496523): troponin I, fast skeletal muscle [K12043]
- tnnt3 (394748): troponin T, fast skeletal muscle [K12046]
- tnni3 (496889): troponin I, cardiac muscle [K12044]
- tnnt2 (100493699): troponin T, cardiac muscle isoform X2 [K12045]
- tpm1 (448541): tropomyosin alpha-1 chain [K10373]
- tpm2 (594975): tropomyosin 2 [K10374]
- MGC76092 (394917): uncharacterized protein LOC394917 [K09290]
- 116406865: tropomyosin alpha-3 chain-like [K09290]
- tpm4 (549841): tropomyosin alpha-4 chain [K10375]
- 105948415: muscle M-line assembly protein unc-89 [K12567; EC 2.7.11.1]
- ttn (733882): titin isoform X1 [K12567; EC 2.7.11.1]
- myot (549913): myotilin [K19875]
- tcap (100380097): telethonin [K19879]
- synpo2 (101733716): synaptopodin-2 [K24066]
- neb (100491666): nebulin isoform X32 [K18267]
- nebl (100496676): nebulette isoform X1 [K25865]
- myoz1 (448363): myozenin-1 [K26050]
- myoz2 (496895): myozenin-2 [K26050]
- myoz3 (496725): myozenin-3 [K26050]
- pdlim1 (394527): PDZ and LIM domain protein 1 [K23353]
- pdlim4 (394862): PDZ and LIM domain protein 4 [K23353]
- pdlim3 (448291): PDZ and LIM domain protein 3 [K23353]
- pdlim2 (100488396): PDZ and LIM domain protein 2 [K23353]
- capza2 (550008): F-actin-capping protein subunit alpha-2 [K10364]
- capza1 (550078): F-actin-capping protein subunit alpha-1 [K10364]
- capzb (100494073): F-actin-capping protein subunit beta isoform X1 [K10365]
- xirp1 (100484998): xin actin-binding repeat-containing protein 1 isoform X1 [K27381]
- xirp2 (100488785): xin actin-binding repeat-containing protein 2 isoform X1 [K27381]
- nrap (100487160): nebulin-related-anchoring protein [K24421]
- mypn (100495211): myopalladin isoform X2 [K22028]
- ldb3 (394699): LIM domain-binding protein 3 [K19867]
- pdlim5 (548530): PDZ and LIM domain protein 5 [K19867]
- tmod4 (549491): tropomodulin-4 [K10370]
- tmod3 (549678): tropomodulin-3 [K10370]
- tmod2 (100127704): tropomodulin-2 [K10370]
- tmod1 (100486576): tropomodulin-1 isoform X2 [K10370]
- zyx (779718): zyxin [K06273]
- fhl1 (448334): four and a half LIM domains protein 1 [K14365]
- fhl2 (100145283): four and a half LIM domains protein 2 [K14380]
- fhl3 (493527): four and a half LIM domains protein 3 [K24414]
- lmod2 (100145340): leiomodin-2 [K22030]
- lmod1 (100379914): leiomodin-1 [K22030]
- lmod3 (780137): leiomodin-3 [K22030]
- ankrd1 (594995): ankyrin repeat domain-containing protein 1 [K21433]
- ankrd2 (100037897): ankyrin repeat domain-containing protein 2 [K21434]
- fmnl2 (100491499): formin-like protein 2 isoform X5 [K23957]
- fmnl3 (100493601): formin-like protein 3 isoform X3 [K23957]
- fmnl1 (493573): formin-like protein 1 [K23957]
- inf2 (780046): inverted formin-2 [K23958]
- daam1 (100125016): disheveled-associated activator of morphogenesis 1 isoform X1 [K04512]
- daam2 (101731433): disheveled-associated activator of morphogenesis 2 [K04512]
- diaph1 (733754): protein diaphanous homolog 1 isoform X2 [K05740]
- diaph2 (100485481): protein diaphanous homolog 2 isoform X1 [K05741]
- diaph3 (100145568): protein diaphanous homolog 3 isoform X1 [K05745]
- fmn2 (779576): formin-2 [K02184]
- myom1 (100101675): myomesin-1 isoform X1 [K24495]
- myom2 (100216300): myomesin-2 isoform X3 [K24495]
- myom3 (101734332): myomesin-3 [K24495]
- eno1 (394749): enolase 1 [K01689; EC 4.2.1.11]
- eno3 (613089): enolase 3 (beta, muscle) [K01689; EC 4.2.1.11]
- ank2 (100494806): ankyrin-2 isoform X8 [K09255]
- ckm (395005): creatine kinase M-type [K27382; EC 2.7.3.2]
- trim54 (116410817): tripartite motif-containing protein 54 [K10653]
- trim55 (100485287): tripartite motif-containing protein 55 isoform X1 [K10654]
- trim63 (780012): E3 ubiquitin-protein ligase TRIM63 [K10655; EC 2.3.2.27]
- ampd3 (595079): AMP deaminase 3 [K01490; EC 3.5.4.6]
- ampd1 (100488507): AMP deaminase 1 [K01490; EC 3.5.4.6]
- ampd2 (100490248): AMP deaminase 2 isoform X3 [K01490; EC 3.5.4.6]
- obscn (101730564): obscurin isoform X1 [K17531; EC 2.7.11.1]
- capn3 (100497532): calpain-3 isoform X1 [K08573; EC 3.4.22.54]
- plec (100145182): plectin isoform X1 [K10388]
- syne3 (100488509): nesprin-3 isoform X1 [K21761]
- syne1 (100145637): nesprin-1 [K19326]
- syne2 (100216251): nesprin-2 isoform X3 [K19346]
- sun1 (100137098): SUN domain-containing protein 1 isoform X1 [K19347]
- sun2 (100494901): SUN domain-containing protein 2 [K19347]
- tmem43 (100495534): transmembrane protein 43 [K27488]
- emd (100127712): emerin [K12569]
- lbr (100145693): lamin-B receptor [K19532; EC 1.3.1.70]
- lmna (733973): lamin [K12641]
- lmnb1 (394806): lamin-B1 [K07611]
- lmnb3 (733537): lamin B3 [K07611]
- lmnb2 (100038111): lamin-B2 [K07611]

Related pathways
- ECM-receptor interaction; Motor proteins

References
- Clark KA et al. Striated muscle cytoarchitecture: an intricate web of form and function. Annu Rev Cell Dev Biol 18:637-706 (2002) doi:10.1146/annurev.cellbio.18.012502.105840
- Mukund K and Subramaniam S. Skeletal muscle: A review of molecular structure and function, in health and disease. Wiley Interdiscip Rev Syst Biol Med 12:e1462 (2020) doi:10.1002/wsbm.1462
- Stroud MJ et al. Linker of nucleoskeleton and cytoskeleton complex proteins in cardiac structure, function, and disease. Circ Res 114:538-48 (2014) doi:10.1161/CIRCRESAHA.114.301236
- Henderson CA et al. Overview of the Muscle Cytoskeleton. Compr Physiol 7:891-944 (2017) doi:10.1002/cphy.c160033
- Csapo R et al. Skeletal Muscle Extracellular Matrix - What Do We Know About Its Composition, Regulation, and Physiological Roles? A Narrative Review. Front Physiol 11:253 (2020) doi:10.3389/fphys.2020.00253
- Pinch M et al. The myogenic electric organ of Sternopygus macrurus: a non-contractile tissue with a skeletal muscle transcriptome. PeerJ 4:e1828 (2016) doi:10.7717/peerj.1828
- Sequeira V et al. The physiological role of cardiac cytoskeleton and its alterations in heart failure. Biochim Biophys Acta 1838:700-22 (2014) doi:10.1016/j.bbamem.2013.07.011
- Zhang B et al. Nuclear mechanosignaling in striated muscle diseases. Front Physiol 14:1126111 (2023) doi:10.3389/fphys.2023.1126111
- Al-Amoudi A et al. The three-dimensional molecular structure of the desmosomal plaque. Proc Natl Acad Sci U S A 108:6480-5 (2011) doi:10.1073/pnas.1019469108
- Sikora M et al. Desmosome architecture derived from molecular dynamics simulations and cryo-electron tomography. Proc Natl Acad Sci U S A 117:27132-27140 (2020) doi:10.1073/pnas.2004563117
- Xu XP et al. Three-Dimensional Structures of Full-Length, Membrane-Embedded Human alpha(IIb)beta(3) Integrin Complexes. Biophys J 110:798-809 (2016) doi:10.1016/j.bpj.2016.01.016
- Wang W et al. Structural insights into SUN-KASH complexes across the nuclear envelope. Cell Res 22:1440-52 (2012) doi:10.1038/cr.2012.126
- Sosa BA et al. Structural insights into LINC complexes. Curr Opin Struct Biol 23:285-91 (2013) doi:10.1016/j.sbi.2013.03.005
- Cruz VE et al. Structural Analysis of Different LINC Complexes Reveals Distinct Binding Modes. J Mol Biol 432:6028-6041 (2020) doi:10.1016/j.jmb.2020.09.019
- Schuler SC et al. Extracellular matrix: Brick and mortar in the skeletal muscle stem cell niche. Front Cell Dev Biol 10:1056523 (2022) doi:10.3389/fcell.2022.1056523
- Brull A et al. The Pathogenesis and Therapies of Striated Muscle Laminopathies. Front Physiol 9:1533 (2018) doi:10.3389/fphys.2018.01533
- Storey EC and Fuller HR. Genotype-Phenotype Correlations in Human Diseases Caused by Mutations of LINC Complex-Associated Genes: A Systematic Review and Meta-Summary. Cells 11:cells11244065 (2022) doi:10.3390/cells11244065
